Organism: Populus trichocarpa
Source: PlantRegMap
Method: promoter motif matches that lie in conserved elements or pass the FunTFBS conservation filter

Targets with a functional binding site (FunTFBS) (8):
Potri.011G164600, Potri.011G003400, Potri.003G200600, Potri.003G112400, Potri.T070000, Potri.010G080300, Potri.001G137800, Potri.002G052500

Targets with a motif in a conserved element (73):
Potri.009G160900, Potri.013G038800, Potri.019G007900, Potri.014G113900, Potri.019G082000, Potri.009G052600, Potri.005G088900, Potri.T087500, Potri.008G208700, Potri.005G208500, Potri.008G057600, Potri.002G094500, Potri.005G079100, Potri.007G042500, Potri.010G001200, Potri.008G207300, Potri.002G052600, Potri.007G113100, Potri.009G089400, Potri.019G066000, Potri.001G295500, Potri.T124600, Potri.006G160100, Potri.016G067900, Potri.002G089800,
Potri.004G199500, Potri.012G091500, Potri.004G141300, Potri.013G130100, Potri.017G123200, Potri.007G114800, Potri.006G099600, Potri.014G055100, Potri.004G061300, Potri.002G244100, Potri.018G083900, Potri.005G019400, Potri.003G132200, Potri.004G148500, Potri.012G020200, Potri.017G009900, Potri.006G158000, Potri.012G091300, Potri.019G047500, Potri.017G144800, Potri.006G052600, Potri.003G173100, Potri.017G137100, Potri.003G220200, Potri.005G157300,
Potri.017G021900, Potri.006G130400, Potri.004G148700, Potri.008G174100, Potri.009G077300, Potri.005G185500, Potri.009G133200, Potri.005G165300, Potri.018G092400, Potri.008G166200, Potri.003G155800, Potri.005G129800, Potri.005G150700, Potri.005G230600, Potri.016G138000, Potri.011G053300, Potri.T079900, Potri.007G088500, Potri.010G064700, Potri.009G061400, Potri.003G188300, Potri.013G130800, Potri.002G080700

Regulon: Potri.007G014400 targets
